ccrgem Chondrus 1.3: NAD/NADP-NADH/NADPH cytosolic interconversion (yeast)
Organism: Chondrus crispus
3 reactions and 6 genes.

1. ATP:NAD+ 2'-phosphotransferase (NAD-KIN-RXN)
   ATP + NAD+ => NADP+ + H+ + ADP  (cytosol)
   Genes: (CHC_T00003138001_1) or (CHC_T00004045001_1)

2. IDH (ambiguous) (ISOCITDEH-RXN)
   NADP+ + D-threo-isocitrate <=> NADPH + 2-oxoglutarate + CO2  (cytosol)
   Genes: CHC_T00009580001_1

3. glucose 6 phosphate 1 dehydrogenase (GLU6PDEHYDROG-RXN)
   NADP+ + D-glucopyranose 6-phosphate => 6-phospho D-glucono-1,5-lactone + H+ + NADPH  (cytosol)
   Genes: (CHC_T00005901001_1) or (CHC_T00010152001_1) or (CHC_T00010152001)